Pyruvate metabolism in Deinococcus misasensis DSM 22328
Subsystem of EMBL GEMs Deinococcus misasensis DSM 22328, a genome-scale metabolic model of Deinococcus misasensis DSM 22328. It holds 8 reactions and 11 genes.
The model file names no subsystems; reactions are grouped by the subsystem or pathway that their identifiers have in BiGG, VMH, KEGG or MetaCyc, so a group may be only a fragment of its pathway.

1. Acetate kinase, EC 2.7.2.15
   Acetate + ATP <=> Acetyl phosphate + ADP  (cytosol)
   Genes: WP_034337787.1

2. Phosphotransacetylase, EC 2.3.1.8
   Acetyl-CoA + Phosphate <=> Acetyl phosphate + CoA  (cytosol)
   Genes: WP_034337786.1

3. Acetyl-CoA synthetase, EC 6.2.1.1
   Acetate + ATP + CoA => Acetyl-CoA + AMP + Diphosphate  (cytosol)
   Genes: WP_034338777.1 or WP_034339480.1 or WP_034345083.1

4. D-Lactaldehyde NAD+ oxidoreductase (glutathione-formylating)
   Reduced glutathione + D-Lactaldehyde + NAD+ <=> H+ + (R)-S-Lactoylglutathione + NADH  (cytosol)
   Genes: WP_034337284.1

5. Sodium transport out via ABC system, EC 3.6.3.15, 3.6.3.7
   ATP [cytosol] + H2O [cytosol] + Sodium [cytosol] => ADP [cytosol] + H+ [cytosol] + Phosphate [cytosol] + Sodium [extracellular space]
   Genes: WP_034338214.1 and WP_034338217.1

6. Pyruvate formate lyase, EC 2.3.1.54
   CoA + Pyruvate => Acetyl-CoA + Formate  (cytosol)
   Genes: WP_034341672.1 or (WP_034341671.1 and WP_034341672.1)

7. Alcohol dehydrogenase  reverse rxn  acetaldehyde   ethanol, EC 1.1.1.71
   Acetaldehyde + H+ + NADH => Ethanol + NAD+  (cytosol)
   Genes: WP_034342696.1

8. Alcohol dehydrogenase (ethanol), EC 1.1.1.71
   Ethanol + NAD+ <=> Acetaldehyde + H+ + NADH  (cytosol)
   Genes: WP_034342696.1